Tricarboxylic acid cycle in Micromonospora coxensis

Class: Carbohydrate metabolism. Proteins placed by automatic annotation (unreviewed entries).

Sub-pathway: (S)-malate from fumarate
Step 1 of 1: fumarate hydratase (EC 4.2.1.2). Genes: fumC (GA0070614_2856, A0A1C5II67)
  (S)-malate = fumarate + H2O [RHEA:12460]

Sub-pathway: isocitrate from oxaloacetate
Step 1 of 2: citrate synthase (unknown stereospecificity) (EC 2.3.3.16); citrate (Si)-synthase (EC 2.3.3.1). Genes: GA0070614_5562 (A0A1C5JX69)
  oxaloacetate + acetyl-CoA + H2O = citrate + CoA + H(+) [RHEA:16845]
Step 2 of 2: aconitate hydratase (EC 4.2.1.3). Genes: GA0070614_1305 (A0A1C5HGX8)
  citrate = D-threo-isocitrate [RHEA:10336]

Sub-pathway: succinyl-CoA from 2-oxoglutarate (dehydrogenase route)
Step 1 of 1: dihydrolipoyllysine-residue succinyltransferase (EC 2.3.1.61); oxoglutarate dehydrogenase (succinyl-transferring) (EC 1.2.4.2). Genes: GA0070614_2230 (A0A1C5I552)
  N(6)-[(R)-dihydrolipoyl]-L-lysyl-[protein] + succinyl-CoA = N(6)-[(R)-S(8)-succinyldihydrolipoyl]-L-lysyl-[protein] + CoA [RHEA:15213]
  N(6)-[(R)-lipoyl]-L-lysyl-[protein] + 2-oxoglutarate + H(+) = N(6)-[(R)-S(8)-succinyldihydrolipoyl]-L-lysyl-[protein] + CO2 [RHEA:12188]

Sub-pathway: succinate from succinyl-CoA (ligase route)
Step 1 of 1: succinate--CoA ligase (ADP-forming) (EC 6.2.1.5); succinate--CoA ligase (GDP-forming) (EC 6.2.1.4). Genes: sucC (GA0070614_2390, A0A1C5I888), sucD (GA0070614_2389, A0A1C5I8C5)
  succinate + ATP + CoA = succinyl-CoA + ADP + phosphate [RHEA:17661]
  GTP + succinate + CoA = succinyl-CoA + GDP + phosphate [RHEA:22120]

Not placed at a step:
Other members. Genes: GA0070614_3741 (A0A1C5J082)
